L-isoleucine biosynthesis in Chlorella variabilis

Class: Amino-acid biosynthesis. Proteins placed by automatic annotation (unreviewed entries).

Sub-pathway: 2-oxobutanoate from L-threonine
Step 1 of 1: threonine ammonia-lyase (EC 4.3.1.19). Genes: CHLNCDRAFT_25383 (E1ZJN7), CHLNCDRAFT_137280 (E1ZM35)
  L-threonine = 2-oxobutanoate + NH4(+) [RHEA:22108]

Sub-pathway: L-isoleucine from 2-oxobutanoate
Step 1 of 4: acetolactate synthase (EC 2.2.1.6). Genes: CHLNCDRAFT_33230 (E1ZSU0)
  2 pyruvate + H(+) = (2S)-2-acetolactate + CO2 [RHEA:25249]
Step 3 of 4: dihydroxy-acid dehydratase (EC 4.2.1.9). Genes: CHLNCDRAFT_58991 (E1ZPZ3)
  (2R)-2,3-dihydroxy-3-methylbutanoate = 3-methyl-2-oxobutanoate + H2O [RHEA:24809]
  (2R,3R)-2,3-dihydroxy-3-methylpentanoate = (S)-3-methyl-2-oxopentanoate + H2O [RHEA:27694]

Not placed at a step:
Other members. Genes: CHLNCDRAFT_29593 (E1Z572), CHLNCDRAFT_58001 (E1ZG55)
